beta-Alanine metabolism - Eupeodes corollae
KEGG pathway ecoe00410
Organism: Eupeodes corollae (Eukaryotes > Animals > Insects > Diptera)
Genes are placed on KEGG's reference pathway by orthology. The organism may not use every step.
Class: Metabolism > Metabolism of other amino acids

Malonate semialdehyde pathway, propanoyl-CoA => acetyl-CoA (module M00013, complete in this genome):
1. Propanoyl-CoA <=> Propenoyl-CoA. Electron-transferring flavoprotein + Propanoyl-CoA <=> Reduced electron-transferring flavoprotein + Propenoyl-CoA (R04432, EC 1.3.8.1). Catalysed by butyryl-CoA dehydrogenase: Arc42 (129941468). Alternatively: Propanoyl-CoA + Oxygen <=> Propenoyl-CoA + Hydrogen peroxide (R12356, EC 1.3.3.6). Catalysed by acyl-CoA oxidase: 129948988, ACOX1 (129948989), 129949873, Acox3 (129954232).
2. Propenoyl-CoA <=> 3-Hydroxypropionyl-CoA. 3-Hydroxypropionyl-CoA <=> Propenoyl-CoA + H2O (R03045, EC 4.2.1.17). Catalysed by enoyl-CoA hydratase: Echs1 (129941842); enoyl-CoA hydratase / long-chain 3-hydroxyacyl-CoA dehydrogenase: Mtpalpha (129940773).
3. 3-Hydroxypropionyl-CoA <=> 3-Hydroxypropanoate. 3-Hydroxypropanoate + CoA <=> 3-Hydroxypropionyl-CoA + H2O (R03158, EC 3.1.2.4). Catalysed by 3-hydroxyisobutyryl-CoA hydrolase: 129939129, Hibch (129941026).
4. 3-Hydroxypropanoate <=> 3-Oxopropanoate. 3-Hydroxypropanoate + NAD+ <=> 3-Oxopropanoate + NADH + H+ (R01608, EC 1.1.1.59). Catalysed by 3-hydroxyisobutyrate/3-hydroxypropionate dehydrogenase: 129951996.
5. 3-Oxopropanoate => Acetyl-CoA. 3-Oxopropanoate + CoA + NAD+ <=> Acetyl-CoA + CO2 + NADH + H+ (R00705, EC 1.2.1.18, 1.2.1.27). Catalysed by malonate-semialdehyde dehydrogenase (acetylating) / methylmalonate-semialdehyde dehydrogenase: 129945984. Alternatively: 3-Oxopropanoate + CoA + NADP+ <=> Acetyl-CoA + CO2 + NADPH + H+ (R00706, EC 1.2.1.18). Catalysed by malonate-semialdehyde dehydrogenase (acetylating) / methylmalonate-semialdehyde dehydrogenase: 129945984.

Pyrimidine degradation, uracil => beta-alanine, thymine => 3-aminoisobutanoate (module M00046, complete in this genome):
1. Uracil <=> 5,6-Dihydrouracil. 5,6-Dihydrouracil + NADP+ <=> Uracil + NADPH + H+ (R00978, EC 1.3.1.2). Catalysed by dihydropyrimidine dehydrogenase (NADP+): su(r) (129944030).
2. 5,6-Dihydrouracil <=> 3-Ureidopropionate. 5,6-Dihydrouracil + H2O <=> 3-Ureidopropionate (R02269, EC 3.5.2.2). Catalysed by dihydropyrimidinase: CRMP (129938338), 129940657.
3. 3-Ureidopropionate <=> beta-Alanine. 3-Ureidopropionate + H2O <=> beta-Alanine + CO2 + Ammonia (R00905, EC 3.5.1.6). Catalysed by beta-ureidopropionase: 129949465.
4. New starting compound: Thymine => (R)-5,6-Dihydrothymine. (R)-5,6-Dihydrothymine + NADP+ <=> Thymine + NADPH + H+ (R01415, EC 1.3.1.2). Catalysed by dihydropyrimidine dehydrogenase (NADP+): su(r).
5. (R)-5,6-Dihydrothymine => (R)-3-Ureidoisobutyrate. (R)-5,6-Dihydrothymine + H2O <=> (R)-3-Ureidoisobutyrate (R03055, EC 3.5.2.2). Catalysed by dihydropyrimidinase: CRMP, 129940657.
6. (R)-3-Ureidoisobutyrate => (R)-3-Amino-2-methylpropanoate. (R)-3-Ureidoisobutyrate + H2O <=> (R)-3-Amino-2-methylpropanoate + CO2 + Ammonia (R04666, EC 3.5.1.6). Catalysed by beta-ureidopropionase: 129949465.

Further reactions:
  beta-Alanine <=> 3-Oxopropanoate. beta-Alanine + 2-Oxoglutarate <=> 3-Oxopropanoate + L-Glutamate (R00908, EC 2.6.1.19). Catalysed by 4-aminobutyrate aminotransferase / (S)-3-amino-2-methylpropionate transaminase: Gabat (129947406).
  Carnosine => beta-Alanine + L-Histidine. Carnosine + H2O <=> beta-Alanine + L-Histidine (R01166, EC 3.4.13.18). Catalysed by cytosolic nonspecific dipeptidase: Cndp2 (129942971).
  L-Aspartate => beta-Alanine. L-Aspartate <=> beta-Alanine + CO2 (R00489, EC 4.1.1.11, 4.1.1.15). Catalysed by glutamate decarboxylase: Gad1 (129947835); sulfinoalanine decarboxylase / aspartate 1-decarboxylase: 129942884.
  3-Aminopropanal => beta-Alanine. 3-Aminopropanal + NAD+ + H2O <=> beta-Alanine + NADH + H+ (R00904, EC 1.2.1.3, 1.2.1.5). Catalysed by aldehyde dehydrogenase (NAD+): 129942676, Aldh (129945774); aldehyde dehydrogenase (NAD(P)+): Aldh-III (129952818); aldehyde dehydrogenase family 7 member A1: Aldh7A1 (129944582).
  4-Aminobutyraldehyde => 4-Aminobutanoate. 4-Aminobutyraldehyde + NAD+ + H2O <=> 4-Aminobutanoate + NADH + H+ (R02549, EC 1.2.1.3). Catalysed by aldehyde dehydrogenase (NAD+): 129942676, Aldh; aldehyde dehydrogenase family 7 member A1: Aldh7A1.

Compounds on the reference map, across all species:
Acetyl-CoA; L-Aspartate; Malonyl-CoA; beta-Alanine; Propanoyl-CoA; Uracil; L-Histidine; 3-Oxopropanoate; Spermidine; 4-Aminobutanoate; Malonate; Carnosine; 5,6-Dihydrouracil; 4-Aminobutyraldehyde; Spermine; Propynoate; Pantothenate; Propenoyl-CoA; 1,3-Diaminopropane; 3-Hydroxypropanoate; N-Acetyl-beta-alanine; beta-Alanyl-N(pi)-methyl-L-histidine; beta-Alanyl-CoA; 3-Ureidopropionate; D-4'-Phosphopantothenate; Quinolinate; beta-Alanyl-L-arginine; beta-Alanyl-L-lysine; 3-Aminopropanal; 3-Hydroxypropionyl-CoA; beta-Nitropropanoate; 3-Aminopropiononitrile

Modules complete in this genome:
  Pyrimidine degradation, uracil => beta-alanine, thymine => 3-aminoisobutanoate (M00046)
  Malonate semialdehyde pathway, propanoyl-CoA => acetyl-CoA (M00013)

Related pathways:
  Fatty acid biosynthesis; Pyrimidine metabolism; Alanine, aspartate and glutamate metabolism; Arginine and proline metabolism; Propanoate metabolism; Pantothenate and CoA biosynthesis
